Organism: Microbotryum saponariae. Proteins placed by automatic annotation (unreviewed entries).

Sub-pathway: protoheme from protoporphyrin-IX
Step 1 of 1: protoporphyrin ferrochelatase (EC 4.98.1.1). Genes: BZ3500_MVSOF-1268-A1-R1_CHR2-1G04693 (A0A2X0MKS5)
  heme b + 2 H(+) = protoporphyrin IX + Fe(2+) [RHEA:22584]

Pathway: protoheme biosynthesis (porphyrin-containing compound metabolism) in Microbotryum saponariae.
